Organism: Carpinus fangiana
Source: MapMan bin assignment (PLAZA 5.0)

Genes assigned to this bin (1):
- Cfa018260

MapMan bin: RNA processing > RNA 3'-end processing > mRNA polyadenylation > Cleavage Stimulatory Factor (CstF) complex > component CstF77/Rna14
Identifier: 16.3.1.3.1
Parent bin: RNA processing > RNA 3'-end processing > mRNA polyadenylation > Cleavage Stimulatory Factor (CstF) complex
